Organism: Phocaeicola dorei CL02T12C06. Proteins placed by automatic annotation (unreviewed entries).

Sub-pathway: acetyl-CoA from acetate
Step 1 of 2: acetate kinase (EC 2.7.2.1). Genes: ackA (HMPREF1064_04084, I9F5M4)
  acetate + ATP = acetyl phosphate + ADP [RHEA:11352]

Pathway: acetyl-CoA biosynthesis (metabolic intermediate biosynthesis) in Phocaeicola dorei CL02T12C06.
